Organism: Jeotgalibacillus alimentarius. Proteins placed by automatic annotation (unreviewed entries).

Member: preQ1 synthase (EC 1.7.1.13). Genes: queF (KP77_13830, A0A0C2W3X2)
  7-aminomethyl-7-carbaguanine + 2 NADP(+) = 7-cyano-7-carbaguanine + 2 NADPH + 3 H(+) [RHEA:13409]
Member: tRNA-guanosine(34) preQ1 transglycosylase (EC 2.4.2.29). Genes: tgt (KP77_03380, A0A0C2VWV9)
  7-aminomethyl-7-carbaguanine + guanosine(34) in tRNA = 7-aminomethyl-7-carbaguanosine(34) in tRNA + guanine [RHEA:24104]
Member: S-adenosylmethionine:tRNA ribosyltransferase-isomerase (EC 2.4.99.17). Genes: queA (KP77_03370, A0A0C2W9U4)
  7-aminomethyl-7-carbaguanosine(34) in tRNA + S-adenosyl-L-methionine = epoxyqueuosine(34) in tRNA + adenine + L-methionine + 2 H(+) [RHEA:32155]
Member: epoxyqueuosine reductase (EC 1.17.99.6). Genes: queG (KP77_14410, A0A0C2W0C8)
  epoxyqueuosine(34) in tRNA + AH2 = queuosine(34) in tRNA + A + H2O [RHEA:32159]

Pathway: tRNA-queuosine biosynthesis (trna modification) in Jeotgalibacillus alimentarius.
